# Notch signaling pathway - Athene noctua (little owl)
KEGG pathway anoc04330
Organism: Athene noctua (little owl) (Eukaryotes > Animals > Birds > Strigiformes)
Genes are placed on KEGG's reference pathway by orthology. The organism may not use every step.
Only part of this genome's gene assignments is listed here.
Class: Environmental Information Processing > Signal transduction

The Notch signaling pathway is an evolutionarily conserved, intercellular signaling mechanism essential for proper embryonic development in all metazoan organisms in the Animal kingdom. The Notch proteins (Notch1-Notch4 in vertebrates) are single-pass receptors that are activated by the Delta (or Delta-like) and Jagged/Serrate families of membrane-bound ligands. They are transported to the plasma membrane as cleaved, but otherwise intact polypeptides. Interaction with ligand leads to two additional proteolytic cleavages that liberate the Notch intracellular domain (NICD) from the plasma membrane. The NICD translocates to the nucleus, where it forms a complex with the DNA binding protein CSL, displacing a histone deacetylase (HDAc)-co-repressor (CoR) complex from CSL. Components of an activation complex, such as MAML1 and histone acetyltransferases (HATs), are recruited to the NICD-CSL complex, leading to the transcriptional activation of Notch target genes.

[Interactions and regulation (reference wiring, genes placed by orthology)]
- MFNG/LFNG/RFNG activates and inhibits NOTCH1/NOTCH2.
- NOTCH1/NOTCH2 activates DTX4/DTX1/DTX2.
- NOTCH1/NOTCH2 is linked to RBPJ/RBPJL via Notch intracellular domain.
- RBPJ/RBPJL induces expression of HES1/HES4 and HEY2/HEY1/HEYL.
- RBPJ/RBPJL binds SNW1.
- DLL4/DLL1 activates NOTCH1/NOTCH2.
- JAG1/JAG2 activates and inhibits NOTCH1/NOTCH2.
- ADAM17 activates NOTCH1/NOTCH2.
- NUMB inhibits NOTCH1/NOTCH2.
- ITCH inhibits NOTCH1/NOTCH2 by ubiquitination.
- The complex of APH1A + PSEN1/PSEN2 + NCSTN activates NOTCH1/NOTCH2.
- EP300/CREBBP/KAT2B activates RBPJ/RBPJL.
- DVL3/DVL1 inhibits NOTCH1/NOTCH2.
- SPEN inhibits RBPJ/RBPJL.
- The complex of HDAC2/HDAC1 + CTBP1/CTBP2/141964845 [CTBP] inhibits RBPJ/RBPJL.
- HES1/HES4 inhibits RBPJ/RBPJL.
- HDAC2/HDAC1 inhibits RBPJ/RBPJL.
- The complex of HDAC2/HDAC1 + NCOR2 inhibits RBPJ/RBPJL.
- ATXN1/ATXN1L inhibits RBPJ/RBPJL.

[Genes]
- DVL3 (141963195): segment polarity protein dishevelled [K02353]
- DVL1 (141969134): segment polarity protein dishevelled [K02353]
- NOTCH1 (141968557): Notch 1 [K02599]
- CTBP1 (141959942): C-terminal binding protein [K04496; EC 1.1.1.428]
- CTBP2 (141961204): C-terminal binding protein [K04496; EC 1.1.1.428]
- 141964845: C-terminal binding protein [K04496; EC 1.1.1.428]
- EP300 (141959116): E1A/CREB-binding protein [K04498; EC 2.3.1.48]
- CREBBP (141966751): E1A/CREB-binding protein [K04498; EC 2.3.1.48]
- PSEN1 (141962072): presenilin 1 [K04505; EC 3.4.23.-]
- PSEN2 (141956530): presenilin 2 [K04522; EC 3.4.23.-]
- ITCH (141966832): E3 ubiquitin-protein ligase Itchy [K05632; EC 2.3.2.26]
- MFNG (141958523): fringe [K05948; EC 2.4.1.222]
- LFNG (141966597): fringe [K05948; EC 2.4.1.222]
- RFNG (141967907): fringe [K05948; EC 2.4.1.222]
- DLL4 (141962033): delta [K06051]
- DLL1 (141969414): delta [K06051]
- JAG1 (141965144): jagged-1 [K06052]
- RBPJ (141960045): recombining binding protein suppressor of hairless [K06053]
- RBPJL (141967150): recombining binding protein suppressor of hairless [K06053]
- HES1 (141963072): hairy and enhancer of split 1 [K06054]
- HES4 (141969228): hairy and enhancer of split 1 [K06054]
- NUMB (141961825): numb [K06057]
- DTX4 (141965971): deltex [K06058; EC 2.3.2.27]
- DTX1 (141967234): deltex [K06058; EC 2.3.2.27]
- DTX2 (141968228): deltex [K06058; EC 2.3.2.27]
- ADAM17 (141955943): disintegrin and metalloproteinase domain-containing protein 17 [K06059; EC 3.4.24.86]
- KAT2B (141958052): histone acetyltransferase [K06062; EC 2.3.1.48]
- SNW1 (141962224): SNW domain-containing protein 1 [K06063]
- NCOR2 (141967385): nuclear receptor co-repressor 2 [K06065]
- HDAC2 (141956125): histone deacetylase 1/2 [K06067; EC 3.5.1.98]
- HDAC1 (141969839): histone deacetylase 1/2 [K06067; EC 3.5.1.98]
- NCSTN (141971549): nicastrin [K06171]
- APH1A (141971718): gamma-secretase subunit APH-1 [K06172]
- HEY2 (141956152): hairy and enhancer of split related with YRPW motif [K09091]
- HEY1 (141956832): hairy and enhancer of split related with YRPW motif [K09091]
- HEYL (141970022): hairy and enhancer of split related with YRPW motif [K09091]
- NOTCH2 (141960781): Notch 2 [K20994]
- JAG2 (141961694): jagged-2 [K21635]
- ATXN1 (141957742): ataxin-1 [K23616]
- ATXN1L (141963645): ataxin-1 [K23616]
- SPEN (141969363): Msx2-interacting protein [K25100]
